Organism: Durio zibethinus
Source: MapMan bin assignment (PLAZA 5.0)

ATPase component (2):
Duzib251G0516, Duzib268G0771

MapMan bin: Chromatin organisation > nucleosome remodeling > ETL1 chromatin remodeling complex
Identifier: 12.4.6
Parent bin: Chromatin organisation > nucleosome remodeling
Child terms with annotated genes: Chromatin organisation > nucleosome remodeling > ETL1 chromatin remodeling complex > ATPase component Etl1 (2)
